A KEGG organism pathway
Organism: Pandoraea faecigallinarum (Prokaryotes > Bacteria > Betaproteobacteria > Pandoraea)
The steps and any description are KEGG's general ones. This genome's genes are matched to them by orthology.

[Reactions]
* Homogentisate => 4-Maleylacetoacetate. Homogentisate + Oxygen <=> 4-Maleylacetoacetate (R02519, EC 1.13.11.5). Catalysed by homogentisate 1,2-dioxygenase: AB870_00525.
* 4-Maleylacetoacetate <=> 4-Fumarylacetoacetate (R03181, EC 5.2.1.2). Catalysed by maleylacetoacetate isomerase: AB870_14020, AB870_14585.
* 4-Fumarylacetoacetate => Fumarate + Acetoacetate. Acetoacetate + Fumarate <=> 4-Fumarylacetoacetate + H2O (R01364, EC 3.7.1.2). Catalysed by fumarylacetoacetase: AB870_00520; fumarylacetoacetate (FAA) hydrolase: AB870_13545.
* Acrylamide => Acrylic acid. Acrylic acid + Ammonia <=> Acrylamide + H2O (R05551, EC 3.5.1.4). Catalysed by amidase: AB870_04710.
* 2-Phenylacetamide => Phenylacetic acid. 2-Phenylacetamide + H2O <=> Phenylacetic acid + Ammonia (R02540, EC 3.5.1.4). Catalysed by amidase: AB870_04710.

[Compounds on the reference map, across all species]
Fumarate; Acetoacetate; (S)-Lactate; Acrylic acid; Homogentisate; 2-Hydroxy-2,4-pentadienoate; Phenylacetaldehyde; Lactoyl-CoA; Propenoyl-CoA; 4-Maleylacetoacetate; 4-Fumarylacetoacetate; Acrylamide; Acrylonitrile; 2-Phenylacetamide; 3-Hydroxyphenylacetate; 2-Hydroxyphenylacetate; Styrene; Styrene-cis-2,3-dihydrodiol; 3-Vinylcatechol; Phenylacetic acid; 2-Hydroxy-6-oxoocta-2,4,7-trienoate; Phenylacetonitrile; (Z)-Phenylacetaldehyde oxime; (S)-2-Phenyloxirane

Name of this pathway: Styrene degradation - Pandoraea faecigallinarum
KEGG pathway pfg00643
Class: Metabolism > Xenobiotics biodegradation and metabolism

[Related pathways]
* Citrate cycle (TCA cycle); Phenylalanine metabolism; Benzoate degradation; Pyruvate metabolism; Propanoate metabolism; Ethylbenzene degradation
